Glyoxylate cycle in Ramlibacter humi

Class: Carbohydrate metabolism. Proteins placed by automatic annotation (unreviewed entries).

Sub-pathway: (S)-malate from isocitrate
Step 2 of 2: malate synthase (EC 2.3.3.9). Genes: glcB (EZ216_11165, A0A4Z0BQZ2)
  glyoxylate + acetyl-CoA + H2O = (S)-malate + CoA + H(+) [RHEA:18181]
